MapMan bin: Lipid metabolism > glycerolipid biosynthesis > phosphatidylethanolamine > lyso-phosphatidylethanolamine acyltransferase (LPEAT)
Species: Chenopodium quinoa
Database: MapMan bin assignment (PLAZA 5.0)
Identifier: 5.2.4.4
Parent bin: Lipid metabolism > glycerolipid biosynthesis > phosphatidylethanolamine

Genes assigned to this bin (3):
- LOC110713878 (lysophospholipid acyltransferase LPEAT2-like)
- LOC110711247 (lysophospholipid acyltransferase LPEAT1-like)
- LOC110686386 (lysophospholipid acyltransferase LPEAT1-like)
